Phosphatidylethanolamine biosynthesis in Campylobacter devanensis

Class: Phospholipid metabolism. Proteins placed by automatic annotation (unreviewed entries).

Other members. Genes: psd (CIGN_0939, A0A1X9SSK3)
